Protein homeostasis > autophagy > nucleation complexes > regulatory kinase component VPS15
Pisum sativum, MapMan bin assignment (PLAZA 5.0)

Identifier: 19.3.2.4
Parent bin: Protein homeostasis > autophagy > nucleation complexes

Genes assigned to this bin (1):
- Psat1g048040
